Organism: Phytoactinopolyspora mesophila. Proteins placed by automatic annotation (unreviewed entries).

Sub-pathway: betaine aldehyde from choline (cytochrome c reductase route)
Step 1 of 1: choline dehydrogenase (EC 1.1.99.1). Genes: betA (F7O44_10025, A0A7K3M4Q8)
  choline + A = betaine aldehyde + AH2 [RHEA:17433]

Pathway: betaine biosynthesis via choline pathway (amine and polyamine biosynthesis) in Phytoactinopolyspora mesophila.
